Benzoate Catabolism Pathway (benABCD Operon Activation) (SMP0536191)

Organism: Alloprevotella tannerae ATCC 51259
Category: Metabolite Pathway / Metabolic
Propagated by homology from SMP0290488

Description:
The benzoate catabolism pathway is a key metabolic pathway that allows bacteria to utilize benzoate as a carbon source and involves the conversion of benzoate into intermediates that can enter the citric acid cycle. The benABCD operon responsible contains 4 genes benA, benB, benC, benD. The operon is activated by the benM gene which encodes for a transcriptional regulator and is outside of this operon. This operon is activated in the presence of benzoate, which binds to the transcriptional regulator, enhancing its ability to bind the promoter and facilitate RNA polymerase recruitment, thus initiating transcription. benA encodes benzoate 1,2-dioxygenase alpha subunit, which is part of the enzyme complex that catalyzes the initial dioxygenation of benzoate to form catechol which enters the catechil ortho-cleavage pathway and eventually feeds the TCA cycle. benB encodes benzoate 1,2-dioxygenase beta subunit, which works in conjunction with BenA to catalyze the same reaction. benC encodes a reductase that reduces NAD to NADH which is required in the BenAB complex for the dioxygenation reaction to form dihydrodiol. benD encodes cis-1,2-dihydroxycyclohexa-3,5-diene-1-carboxylate dehydrogenase, which converts the intermediate product (dihydrodiol) into catechol. Additionally, the operon is influenced by benK and benP which are also outside of the operon and encode for membrane transporters involved in the uptake of benzoate into the cell.

Proteins:
DNA-directed RNA polymerase subunit alpha; Phosphorylase; Reductase; 3-oxoacyl-[acyl-carrier-protein] reductase; Uncharacterized protein; RpoA

Genes in the diagram:
rpoA, GCWU000325_00188, GCWU000325_00559, glgP, GCWU000325_01536, GCWU000325_00096, rplD, GCWU000325_02352, nqrF, fabG, GCWU000325_00172

Compounds and other labels in the diagram:
Benzoic acid; Carbon dioxide; Carboxylate; Catechol; cis,cis-Muconic acid; Hydrogen Ion; NAD; NADH; Oxidized ferredoxin; Oxygen; Promoter; Protein; Reduced ferredoxin